A KEGG organism pathway
Organism: Polaribacter cellanae (Prokaryotes > Bacteria > Bacteroidota > Polaribacter)
The steps and any description are KEGG's general ones. This genome's genes are matched to them by orthology.
Only part of this genome's gene assignments is listed here.

[Reaction sequence 1]
1. L-Tryptophan => L-Formylkynurenine. L-Tryptophan + Oxygen <=> L-Formylkynurenine (R00678, EC 1.13.11.11). Catalysed by tryptophan 2,3-dioxygenase: J3359_07925.
2. L-Formylkynurenine => L-Kynurenine. L-Formylkynurenine + H2O <=> Formate + L-Kynurenine (R01959, EC 3.5.1.9). Catalysed by arylformamidase: J3359_14720.
3. L-Kynurenine => 3-Hydroxy-L-kynurenine. L-Kynurenine + Oxygen + NADPH + H+ <=> 3-Hydroxy-L-kynurenine + NADP+ + H2O (R01960, EC 1.14.13.9). Catalysed by kynurenine 3-monooxygenase: J3359_06240.
4. 3-Hydroxy-L-kynurenine => 3-Hydroxyanthranilate. 3-Hydroxy-L-kynurenine + H2O <=> 3-Hydroxyanthranilate + L-Alanine (R02668, EC 3.7.1.3). Catalysed by kynureninase: kynU (J3359_06250).
5. 3-Hydroxyanthranilate => 2-Amino-3-carboxymuconate semialdehyde. 3-Hydroxyanthranilate + Oxygen <=> 2-Amino-3-carboxymuconate semialdehyde (R02665, EC 1.13.11.6). Catalysed by 3-hydroxyanthranilate 3,4-dioxygenase: J3359_06200.
6. 2-Amino-3-carboxymuconate semialdehyde => 2-Aminomuconate semialdehyde. 2-Amino-3-carboxymuconate semialdehyde <=> 2-Aminomuconate semialdehyde + CO2 (R04323, EC 4.1.1.45). Catalysed by aminocarboxymuconate-semialdehyde decarboxylase: J3359_06195.
7. 2-Aminomuconate semialdehyde => 2-Aminomuconate. 2-Aminomuconate semialdehyde + NAD+ + H2O <=> 2-Aminomuconate + H+ + NADH (R03889, EC 1.2.1.32). Catalysed by aminomuconate-semialdehyde/2-hydroxymuconate-6-semialdehyde dehydrogenase: J3359_06220.

[Further reactions]
  3-Hydroxyanthranilate => Cinnavalininate. 2 3-Hydroxyanthranilate + 4 Oxygen <=> Cinnavalininate + 2 Superoxide + 2 Hydrogen peroxide + 2 H+ (R02670, EC 1.11.1.21). Catalysed by catalase-peroxidase: katG (J3359_00230).
  (Indol-3-yl)acetamide => Indole-3-acetate. (Indol-3-yl)acetamide + H2O <=> Indole-3-acetate + Ammonia (R03096, EC 3.5.1.4). Catalysed by amidase: J3359_04930.
  3-Indoleacetonitrile => Indole-3-acetate. 3-Indoleacetonitrile + 2 H2O <=> Indole-3-acetate + Ammonia (R03093, EC 3.5.5.1). Catalysed by nitrilase: J3359_14965.
  L-Formylkynurenine => Formylanthranilate. L-Formylkynurenine + H2O <=> Formylanthranilate + L-Alanine (R03936, EC 3.7.1.3). Catalysed by kynureninase: kynU.
  Formylanthranilate => Anthranilate. Formylanthranilate + H2O <=> Formate + Anthranilate (R00988, EC 3.5.1.9). Catalysed by arylformamidase: J3359_14720.
  L-Kynurenine => Anthranilate. L-Kynurenine + H2O <=> Anthranilate + L-Alanine (R00987, EC 3.7.1.3). Catalysed by kynureninase: kynU.
  2-Oxoadipate => Glutaryl-CoA. 2-Oxoadipate + CoA + NAD+ <=> Glutaryl-CoA + CO2 + NADH + H+ (R01933, EC 1.2.1.-). Catalysed by dihydrolipoyl dehydrogenase: lpdA (J3359_04885), lpdA (J3359_14340); 2-oxoglutarate dehydrogenase E2 component (dihydrolipoamide succinyltransferase): J3359_00415, odhB (J3359_13150).
  Glutaryl-CoA => Crotonoyl-CoA. Glutaryl-CoA + Electron-transferring flavoprotein <=> Crotonoyl-CoA + Reduced electron-transferring flavoprotein + CO2 (R02488, EC 1.3.8.6). Catalysed by glutaryl-CoA dehydrogenase: J3359_11680.
  Acetoacetyl-CoA => Acetyl-CoA. 2 Acetyl-CoA <=> CoA + Acetoacetyl-CoA (R00238, EC 2.3.1.9). Catalysed by acetyl-CoA C-acetyltransferase: J3359_00650.
  2-Aminomuconate => gamma-Oxalocrotonate. 2-Aminomuconate + H2O <=> gamma-Oxalocrotonate + Ammonia (R03887, EC 3.5.99.5). Catalysed by 2-aminomuconate deaminase: J3359_06230.
  5-Hydroxy-N-formylkynurenine => 5-Hydroxykynurenine. 5-Hydroxy-N-formylkynurenine + H2O <=> 5-Hydroxykynurenine + Formate (R04911, EC 3.5.1.9). Catalysed by arylformamidase: J3359_14720.

Name of this pathway: Tryptophan metabolism - Polaribacter cellanae
KEGG pathway pcea00380
Class: Metabolism > Amino acid metabolism

[Modules complete in this genome]
  Tryptophan metabolism, tryptophan => kynurenine => 2-aminomuconate (M00038)
  NAD biosynthesis, tryptophan => quinolinate => NAD (M00912)
